Organism: Christiangramia echinicola. Proteins placed by automatic annotation (unreviewed entries).

Sub-pathway: N(2)-acetyl-L-ornithine from L-glutamate
Step 2 of 4: acetylglutamate kinase (EC 2.7.2.8). Genes: argB (SAMN04488552_2505, A0A1H1QGN1)
  N-acetyl-L-glutamate + ATP = N-acetyl-L-glutamyl 5-phosphate + ADP [RHEA:14629]
Step 3 of 4: N-acetyl-gamma-glutamyl-phosphate reductase (EC 1.2.1.38). Genes: argC (SAMN04488552_2501, A0A1H1QG73)
  N-acetyl-L-glutamate 5-semialdehyde + phosphate + NADP(+) = N-acetyl-L-glutamyl 5-phosphate + NADPH + H(+) [RHEA:21588]

Sub-pathway: carbamoyl phosphate from bicarbonate
Step 1 of 1: carbamoyl-phosphate synthase (glutamine-hydrolyzing) (EC 6.3.5.5). Genes: carA (SAMN04488552_1995, A0A1H1P7V6)
  hydrogencarbonate + L-glutamine + 2 ATP + H2O = carbamoyl phosphate + L-glutamate + 2 ADP + phosphate + 2 H(+) [RHEA:18633]
  L-glutamine + H2O = L-glutamate + NH4(+) [RHEA:15889]

Sub-pathway: L-arginine from L-ornithine and carbamoyl phosphate
Step 3 of 3: argininosuccinate lyase (EC 4.3.2.1). Genes: argH (SAMN04488552_2507, A0A1H1QID0)
  2-(N(omega)-L-arginino)succinate = fumarate + L-arginine [RHEA:24020]

Not placed at a step:
Member: N-succinylornithine carbamoyltransferase (EC 2.1.3.11). Genes: argF' (SAMN04488552_2504, A0A1H1QGA9)
  N(2)-succinyl-L-ornithine + carbamoyl phosphate = N(2)-succinyl-L-citrulline + phosphate + H(+) [RHEA:25884]
Other members. Genes: SAMN04488552_2500 (A0A1H1QG72)

Pathway: L-arginine biosynthesis (amino-acid biosynthesis) in Christiangramia echinicola.
